Sulfur relay system - Mucilaginibacter ginkgonis
KEGG pathway mgik04122
Organism: Mucilaginibacter ginkgonis (Prokaryotes > Bacteria > Bacteroidota > Mucilaginibacter)
Derived from the reference map by orthology, which does not show that the pathway is active here.
Class: Genetic Information Processing > Folding, sorting and degradation

[Interactions and regulation (reference wiring, genes placed by orthology)]
* GO620_004830 [iscS]/GO620_009185 [iscS] activates GO620_010125 [TST].
* moaD binds GO620_004550 [moeZR].
* moaD activates GO620_004560 [MOCS2B].
* GO620_004830 [iscS]/GO620_009185 [iscS] activates GO620_004550 [moeZR].

[Genes]
* GO620_004830: cysteine desulfurase [K04487; EC 2.8.1.7]
* GO620_009185: IscS subfamily cysteine desulfurase [K04487; EC 2.8.1.7]
* GO620_010125: sulfurtransferase [K01011; EC 2.8.1.1, 2.8.1.2]
* mnmA (GO620_007965): tRNA 2-thiouridine(34) synthase MnmA [K00566; EC 2.8.1.13]
* GO620_004560: molybdenum cofactor biosynthesis protein MoaE [K03635; EC 2.8.1.12]
* moaA (GO620_004555): GTP 3',8-cyclase MoaA [K03639; EC 4.1.99.22]
* moaD (GO620_004565): molybdopterin converting factor subunit 1 [K03636]
* GO620_004550: HesA/MoeB/ThiF family protein [K21147; EC 2.7.7.80, 2.7.7.-, 2.8.1.11, 2.8.1.-]
* moaC (GO620_003295): cyclic pyranopterin monophosphate synthase MoaC [K03637; EC 4.6.1.17]
